# Folate biosynthesis - Periweissella cryptocerci
KEGG pathway wei00790
Organism: Periweissella cryptocerci (Prokaryotes > Bacteria > Bacilli > Periweissella)
The steps and any description are KEGG's general ones. This genome's genes are matched to them by orthology.
Only part of this genome's gene assignments is listed here.
Class: Metabolism > Metabolism of cofactors and vitamins

Tetrahydrofolate biosynthesis, GTP => THF (module M00126, partly present)
1) GTP => Formamidopyrimidine nucleoside triphosphate. GTP + H2O <=> Formamidopyrimidine nucleoside triphosphate (R00428, EC 3.5.4.16). Catalysed by GTP cyclohydrolase IA: folE (EQG49_01580).
2) Formamidopyrimidine nucleoside triphosphate => 2,5-Diaminopyrimidine nucleoside triphosphate. Formamidopyrimidine nucleoside triphosphate + H2O <=> 2,5-Diaminopyrimidine nucleoside triphosphate + Formate (R05046, EC 3.5.4.16). Catalysed by GTP cyclohydrolase IA: folE.
3) 2,5-Diaminopyrimidine nucleoside triphosphate <=> 2,5-Diamino-6-(5'-triphosphoryl-3',4'-trihydroxy-2'-oxopentyl)-amino-4-oxopyrimidine (R05048, EC 3.5.4.16). Catalysed by GTP cyclohydrolase IA: folE.
4) 2,5-Diamino-6-(5'-triphosphoryl-3',4'-trihydroxy-2'-oxopentyl)-amino-4-oxopyrimidine => 7,8-Dihydroneopterin 3'-triphosphate. 7,8-Dihydroneopterin 3'-triphosphate + H2O <=> 2,5-Diamino-6-(5'-triphosphoryl-3',4'-trihydroxy-2'-oxopentyl)-amino-4-oxopyrimidine (R04639, EC 3.5.4.16). Catalysed by GTP cyclohydrolase IA: folE.
5) 7,8-Dihydroneopterin 3'-triphosphate => Dihydroneopterin phosphate. Reaction R04638.
6) Dihydroneopterin phosphate => 7,8-Dihydroneopterin. Reaction R04621.
7) 7,8-Dihydroneopterin => 6-(Hydroxymethyl)-7,8-dihydropterin. 7,8-Dihydroneopterin <=> Glycolaldehyde + 6-(Hydroxymethyl)-7,8-dihydropterin (R03504, EC 4.1.2.25). Catalysed by 7,8-dihydroneopterin aldolase/epimerase/oxygenase: folB (EQG49_01590).
8) 6-(Hydroxymethyl)-7,8-dihydropterin => 6-Hydroxymethyl-7,8-dihydropterin diphosphate. ATP + 6-(Hydroxymethyl)-7,8-dihydropterin <=> AMP + 6-Hydroxymethyl-7,8-dihydropterin diphosphate (R03503, EC 2.7.6.3). Catalysed by 2-amino-4-hydroxy-6-hydroxymethyldihydropteridine diphosphokinase: folK (EQG49_01585).
9) From the product of step 7: 6-(Hydroxymethyl)-7,8-dihydropterin => Dihydropteroate. 6-(Hydroxymethyl)-7,8-dihydropterin + 4-Aminobenzoate <=> Dihydropteroate + H2O (R03066, EC 2.5.1.15). Catalysed by dihydropteroate synthase: folP (EQG49_01570).
10) From the product of step 8: 6-Hydroxymethyl-7,8-dihydropterin diphosphate => Dihydropteroate. 6-Hydroxymethyl-7,8-dihydropterin diphosphate + 4-Aminobenzoate <=> Diphosphate + Dihydropteroate (R03067, EC 2.5.1.15). Catalysed by dihydropteroate synthase: folP.
11) Dihydropteroate => Dihydrofolate. ATP + Dihydropteroate + L-Glutamate <=> ADP + Orthophosphate + Dihydrofolate (R02237, EC 6.3.2.12, 6.3.2.17). Catalysed by dihydrofolate synthase / folylpolyglutamate synthase: EQG49_03360, EQG49_09650.
12) Dihydrofolate <=> Tetrahydrofolate. Tetrahydrofolate + NAD+ <=> Dihydrofolate + NADH + H+ (R00936, EC 1.5.1.3). Catalysed by dihydrofolate reductase: EQG49_12220. Alternatively: Tetrahydrofolate + NADP+ <=> Dihydrofolate + NADPH + H+ (R00939, EC 1.5.1.3). Catalysed by dihydrofolate reductase: EQG49_12220.

Further reactions
* GTP => 2,5-Diamino-6-(5-phospho-D-ribosylamino)pyrimidin-4(3H)-one. GTP + 4 H2O <=> Formate + 2,5-Diamino-6-(5-phospho-D-ribosylamino)pyrimidin-4(3H)-one + 2 Orthophosphate (R00425, EC 3.5.4.25). Catalysed by 3,4-dihydroxy 2-butanone 4-phosphate synthase / GTP cyclohydrolase II: ribB (EQG49_07030).
* 7-Cyano-7-carbaguanine => 7-Aminomethyl-7-carbaguanine. 7-Aminomethyl-7-carbaguanine + 2 NADP+ <=> 7-Cyano-7-carbaguanine + 2 NADPH + 2 H+ (R07605, EC 1.7.1.13). Catalysed by 7-cyano-7-deazaguanine reductase: EQG49_00350.
* 7,8-Dihydroneopterin => 7,8-Dihydroxanthopterin. 7,8-Dihydroneopterin + Oxygen <=> 7,8-Dihydroxanthopterin + Formate + Glycolaldehyde (R11037, EC 1.13.11.81). Catalysed by 7,8-dihydroneopterin aldolase/epimerase/oxygenase: folB.
* 7,8-Dihydroneopterin <=> 7,8-Dihydromonapterin (R11073, EC 5.1.99.8). Catalysed by 7,8-dihydroneopterin aldolase/epimerase/oxygenase: folB.
* Dihydrofolate <=> Folate. Dihydrofolate + NAD+ <=> Folate + NADH + H+ (R02235, EC 1.5.1.3). Catalysed by dihydrofolate reductase: EQG49_12220.
* Folate => Tetrahydrofolate. Tetrahydrofolate + 2 NAD+ <=> Folate + 2 NADH + 2 H+ (R00937, EC 1.5.1.3). Catalysed by dihydrofolate reductase: EQG49_12220.
* Tetrahydrofolate <=> THF-L-glutamate. ATP + Tetrahydrofolate + L-Glutamate <=> ADP + Orthophosphate + THF-L-glutamate (R00942, EC 6.3.2.17). Catalysed by dihydrofolate synthase / folylpolyglutamate synthase: EQG49_03360, EQG49_09650.
* Folate => Tetrahydrofolate. Tetrahydrofolate + 2 NADP+ <=> Folate + 2 NADPH + 2 H+ (R00940, EC 1.5.1.3). Catalysed by dihydrofolate reductase: EQG49_12220.
* Dihydrofolate <=> Folate. Dihydrofolate + NADP+ <=> Folate + NADPH + H+ (R02236, EC 1.5.1.3). Catalysed by dihydrofolate reductase: EQG49_12220.
* 7,8-Dihydrobiopterin => Tetrahydrobiopterin. Tetrahydrobiopterin + NADP+ <=> 7,8-Dihydrobiopterin + NADPH + H+ (R11765, EC 1.5.1.3). Catalysed by dihydrofolate reductase: EQG49_12220.
* THF-polyglutamate <=> THF-polyglutamate. ATP + THF-polyglutamate(n) + L-Glutamate <=> ADP + Orthophosphate + THF-polyglutamate(n+1) (R04241, EC 6.3.2.17). Catalysed by dihydrofolate synthase / folylpolyglutamate synthase: EQG49_03360, EQG49_09650.
